Organism: Gemmata obscuriglobus. Proteins placed by automatic annotation (unreviewed entries).

Sub-pathway: heme O from protoheme
Step 1 of 1: heme o synthase (EC 2.5.1.141). Genes: cyoE (C1280_03335, A0A2Z3GUA8)
  heme b + (2E,6E)-farnesyl diphosphate + H2O = Fe(II)-heme o + diphosphate [RHEA:28070]

Pathway: heme O biosynthesis (porphyrin-containing compound metabolism) in Gemmata obscuriglobus.
